Starch and sucrose metabolism - Thermotoga sp. RQ2
KEGG pathway trq00500
Organism: Thermotoga sp. RQ2 (Prokaryotes > Bacteria > Thermotogota > Thermotoga)
Genes are placed on KEGG's reference pathway by orthology. The organism may not use every step.
Class: Metabolism > Carbohydrate metabolism

Glycogen biosynthesis, glucose-1P => glycogen/starch (module M00854, complete in this genome)
1) D-Glucose 1-phosphate => UDP-glucose. Reaction R00289. No gene is listed for this step.
2) UDP-glucose => Amylose. Reaction R00292. No gene is listed for this step.
3) From the substrate of step 1: D-Glucose 1-phosphate => ADP-glucose. ATP + D-Glucose 1-phosphate <=> Diphosphate + ADP-glucose (R00948, EC 2.7.7.27). Catalysed by glucose-1-phosphate adenylyltransferase: TRQ2_0708, TRQ2_0709.
4) ADP-glucose => Amylose. ADP-glucose + Amylose <=> ADP + Amylose (R02421, EC 2.4.1.21). Catalysed by starch synthase: TRQ2_0032.
5) Amylose <=> Starch (R02110, EC 2.4.1.18). Catalysed by 1,4-alpha-glucan branching enzyme: TRQ2_1330.

Further reactions
  Starch => D-Glucose 1-phosphate. Starch + Orthophosphate <=> Amylose + D-Glucose 1-phosphate (R02111, EC 2.4.1.1). Catalysed by glycogen phosphorylase: TRQ2_1647; 4-alpha-glucanotransferase: TRQ2_0568; pullulanase: TRQ2_0978.
  D-Glucose => D-Glucose 6-phosphate. ATP + D-Glucose <=> ADP + D-Glucose 6-phosphate (R00299, EC 2.7.1.2). Catalysed by glucokinase: TRQ2_1363.
  D-Glucose + ADP-glucose => alpha,alpha-Trehalose. ADP-glucose + D-Glucose <=> alpha,alpha-Trehalose + ADP (R08946, EC 2.4.1.245). Catalysed by trehalose synthase: TRQ2_0542.
  D-Glucose + UDP-glucose => alpha,alpha-Trehalose. UDP-glucose + D-Glucose <=> alpha,alpha-Trehalose + UDP (R11306, EC 2.4.1.245). Catalysed by trehalose synthase: TRQ2_0542.
  D-Glucose 6-phosphate <=> D-Fructose 6-phosphate (R00771, EC 5.3.1.9). Catalysed by glucose-6-phosphate isomerase: TRQ2_1444.
  Cellobiose => D-Glucose. Cellobiose + H2O <=> 2 D-Glucose (R00306, EC 3.2.1.21). Catalysed by beta-glucosidase: TRQ2_0920; beta-glucosidase: TRQ2_0969.
  Cellobiose => D-Glucose 1-phosphate + D-Glucose. Cellobiose + Orthophosphate <=> D-Glucose 1-phosphate + D-Glucose (R00952, EC 2.4.1.20). Catalysed by cellobiose phosphorylase: TRQ2_0968.
  6-Phospho-beta-D-glucosyl-(1,4)-D-glucose => D-Glucose 6-phosphate + D-Glucose. 6-Phospho-beta-D-glucosyl-(1,4)-D-glucose + H2O <=> D-Glucose + D-Glucose 6-phosphate (R00839, EC 3.2.1.86). Catalysed by 6-phospho-beta-glucosidase: TRQ2_1538.
  Cellulose => Cellodextrin. Cellulose + H2O <=> Cellulose + Cellodextrin (R11307, EC 3.2.1.4). Catalysed by endoglucanase: TRQ2_1073, TRQ2_1074, TRQ2_1187.
  Cellodextrin => Cellobiose + D-Glucose. Cellodextrin + (n-2) H2O <=> (n-2) D-Glucose + Cellobiose (R02887, EC 3.2.1.21). Catalysed by beta-glucosidase: TRQ2_0920; beta-glucosidase: TRQ2_0969.
  Cellodextrin <=> Cellobiose (R11308, EC 3.2.1.4). Catalysed by endoglucanase: TRQ2_1073, TRQ2_1074, TRQ2_1187.
  Starch <=> Dextrin + Maltose (R02112, EC 3.2.1.1, 3.2.1.133). Catalysed by alpha-amylase: TRQ2_0983; cyclomaltodextrinase / maltogenic alpha-amylase / neopullulanase: TRQ2_0987, TRQ2_1179.
  Maltose => D-Glucose + Amylose. Amylose + n D-Glucose <=> n Maltose (R05196, EC 2.4.1.25). Catalysed by 4-alpha-glucanotransferase: TRQ2_0568.
  Cyclomaltodextrin => Maltodextrin. Cyclomaltodextrin + H2O <=> Maltodextrin (R03122, EC 3.2.1.54). Catalysed by cyclomaltodextrinase / maltogenic alpha-amylase / neopullulanase: TRQ2_0987, TRQ2_1179.
  Maltodextrin => Maltose. Maltodextrin + H2O <=> Maltose (R11262, EC 3.2.1.1, 3.2.1.133). Catalysed by alpha-amylase: TRQ2_0983; cyclomaltodextrinase / maltogenic alpha-amylase / neopullulanase: TRQ2_0987, TRQ2_1179.
  Sucrose => D-Glucose + D-Fructose. Sucrose + H2O <=> D-Fructose + D-Glucose (R00801, EC 3.2.1.26). Catalysed by beta-fructofuranosidase: TRQ2_1307.
  D-Fructose => D-Fructose 6-phosphate. ATP + D-Fructose <=> ADP + D-Fructose 6-phosphate (R00760, EC 2.7.1.4). Catalysed by fructokinase: TRQ2_0635.
  Sucrose 6-phosphate => D-Fructose + D-Glucose 6-phosphate. Sucrose 6-phosphate + H2O <=> D-Fructose + D-Glucose 6-phosphate (R03921, EC 3.2.1.26). Catalysed by beta-fructofuranosidase: TRQ2_1307.
  beta-D-Glucoside => D-Glucose. beta-D-Glucoside + H2O <=> D-Glucose + ROH (R03527, EC 3.2.1.21). Catalysed by beta-glucosidase: TRQ2_0920; beta-glucosidase: TRQ2_0969.

Modules complete in this genome
  Glycogen biosynthesis, glucose-1P => glycogen/starch (M00854)
